Organism: Streptomyces nitrosporeus. Proteins placed by automatic annotation (unreviewed entries).

Other members. Genes: CP967_06255 (A0A5J6F9I1), hpnD (CP967_02240, A0A5J6FM16)

Pathway: phytoene biosynthesis (carotenoid biosynthesis) in Streptomyces nitrosporeus.
